Threonine and Lysine Metabolism in Psychrobacter arcticus 273 4
Subsystem of EMBL GEMs Psychrobacter arcticus 273 4, a genome-scale metabolic model of Psychrobacter arcticus 273 4. It holds 11 reactions and 13 genes.
The model file names no subsystems; reactions are grouped by the subsystem or pathway that their identifiers have in BiGG, VMH, KEGG or MetaCyc, so a group may be only a fragment of its pathway.

reaction | equation | compartment | EC | gene rule | PMID
ASAD: Aspartate-semialdehyde dehydrogenase | L-Aspartate 4-semialdehyde + NADP+ + Phosphate <=> 4-Phospho-L-aspartate + H+ + NADPH | cytosol | 1.2.1.11 | WP_011280788.1 | -
ASPK: Aspartate kinase | L-Aspartate + ATP <=> 4-Phospho-L-aspartate + ADP | cytosol | 2.7.2.4 | WP_011280727.1 | -
ATHRDHr: L-allo-threonine dehydrogenase | L-Allo-threonine + NADP+ <=> L-2-Amino-3-oxobutanoate + H+ + NADPH | cytosol | 1.1.1.381 | WP_011280474.1 or WP_011281224.1 | -
DHDPS: Dihydrodipicolinate synthase | L-Aspartate 4-semialdehyde + Pyruvate => 2,3-Dihydrodipicolinate + H+ + 2 H2O | cytosol | - | WP_011279461.1 | -
DHDPRy: Dihydrodipicolinate reductase (NADPH) | 2,3-Dihydrodipicolinate + H+ + NADPH => NADP+ + 2,3,4,5-Tetrahydrodipicolinate | cytosol | 1.3.1.26 | WP_011279341.1 | -
THDPS: Tetrahydrodipicolinate succinylase | H2O + Succinyl-CoA + 2,3,4,5-Tetrahydrodipicolinate => CoA + N-Succinyl-2-L-amino-6-oxoheptanedioate | cytosol | 2.3.1.117 | WP_011280018.1 | -
SDPTA: Succinyldiaminopimelate transaminase | 2-Oxoglutarate + N-Succinyl-LL-2,6-diaminoheptanedioate <=> L-Glutamate + N-Succinyl-2-L-amino-6-oxoheptanedioate | cytosol | 2.6.1.17 | WP_011279699.1 or WP_011280331.1 | -
SDPDS: Succinyl-diaminopimelate desuccinylase | H2O + N-Succinyl-LL-2,6-diaminoheptanedioate => LL-2,6-Diaminoheptanedioate + Succinate | cytosol | 3.5.1.18 | WP_011279851.1 | -
DAPE: Diaminopimelate epimerase | LL-2,6-Diaminoheptanedioate <=> Meso-2,6-Diaminoheptanedioate | cytosol | 5.1.1.7 | WP_011279512.1 | -
DAPDC: Diaminopimelate decarboxylase | Meso-2,6-Diaminoheptanedioate + H+ => CO2 + L-Lysine | cytosol | 4.1.1.20 | WP_011279511.1 | -
THRS: Threonine synthase | H2O + O-Phospho-L-homoserine => Phosphate + L-Threonine | cytosol | 4.2.3.1 | WP_011281390.1 | -